Organism: Microbacterium rhizomatis. Proteins placed by automatic annotation (unreviewed entries).

Member: 3-hydroxyisobutyrate dehydrogenase (EC 1.1.1.31). Genes: mmsB (F6B43_12600, A0A5J5J130)
  3-hydroxy-2-methylpropanoate + NAD(+) = 2-methyl-3-oxopropanoate + NADH + H(+) [RHEA:17681]

Pathway: L-valine degradation (amino-acid degradation) in Microbacterium rhizomatis.
